Heme biosynthesis in Thalassovita gelatinovora NEB572

Genome GCF_012295595.1 (Alphaproteobacteria); 12 of 14 orthologous groups present.

- GlnS, Glutamyl-tRNA synthetase (COG0008; EC 6.1.1.17): HFZ77_RS01750 (WP_058260951.1, 290 aa), HFZ77_RS02130 (WP_058261021.1, 466 aa), HFZ77_RS07645 (WP_058261953.1, 440 aa)
- HemB, Delta-aminolevulinic acid dehydratase (porphobilinogen synthase) (COG0113; EC 4.2.1.24): HFZ77_RS02510 (WP_058261088.1, 335 aa)
- HemC, Porphobilinogen deaminase (COG0181; EC 2.5.1.61): HFZ77_RS15820 (WP_058263552.1, 318 aa)
- HemD, Uroporphyrinogen-III synthase (COG1587; EC 4.2.1.75): HFZ77_RS11345 (WP_074646759.1, 238 aa)
- HemE, Uroporphyrinogen-III decarboxylase (COG0407; EC 4.1.1.37): HFZ77_RS15815 (WP_058263551.1, 348 aa)
- HemF, Coproporphyrinogen III oxidase, oxygen-dependent (COG0408; EC 1.3.3.3): HFZ77_RS14860 (WP_058264106.1, 297 aa)
- HemN, Coproporphyrinogen III oxidase, SAM-dependent (COG0635; EC 1.3.98.3): HFZ77_RS11560 (WP_058262327.1, 386 aa), HFZ77_RS14770 (WP_058264090.1, 451 aa)
- FldA, Protoporphyrinogen IX dehydrogenase (menaquionone) (COG0716; EC 1.3.5.3): HFZ77_RS01135 (WP_058261586.1, 156 aa), HFZ77_RS18720 (WP_058264256.1, 157 aa)
- HemY, Protoporphyrinogen IX oxidase (COG1232; EC 1.3.3.4): HFZ77_RS11925 (WP_058262258.1, 526 aa)
- HemJ, Protoporphyrinogen oxidase HemJ (COG1981; EC 1.3.99.-): HFZ77_RS10180 (WP_058261341.1, 136 aa)
- HemH, Protoheme ferro-lyase (ferrochelatase) (COG0276; EC 4.99.1.1): HFZ77_RS11690 (WP_058262301.1, 354 aa)
- CysG2, Siroheme synthase (precorrin-2 oxidase/ferrochelatase domain) (COG1648; EC 1.3.1.76): HFZ77_RS18780 (WP_058264265.1, 463 aa)
Not found in this genome: HemA (COG0373), HemL (COG0001)
